Ubiquinone and other terpenoid-quinone biosynthesis in Lactobacillus saerimneri 30a
Subsystem of AGORA2 Lactobacillus saerimneri 30a, a genome-scale metabolic model of Lactobacillus saerimneri 30a, version 2.01. It holds 12 reactions.
Reactions are grouped by the subsystem they have in other AGORA2 strains.

1. Hydroxybenzoate octaprenyltransferase, EC 2.5.1.39
   4-hydroxybenzoate + all-trans-Octaprenyl diphosphate -> 3-Octaprenyl-4-hydroxybenzoate + Diphosphate  (cytoplasm)

2. Octaprenyl-hydroxybenzoate decarboxylase, EC 4.1.1.-
   3-Octaprenyl-4-hydroxybenzoate + proton -> 2-Octaprenylphenol + Carbon dioxide  (cytoplasm)

3. 2-Octaprenylphenol hydroxylase (anaerobic)
   2-Octaprenylphenol + 2 ATP + 3 Water + Nicotinamide adenine dinucleotide -> 2-Octaprenyl-6-hydroxyphenol + 2 ADP + 3 proton + Nicotinamide adenine dinucleotide - reduced + 2 hydrogenphosphate  (cytoplasm)

4. 2-octaprenyl-6-hydroxyphenol methylase, EC 2.1.1.222, 2.1.1.64
   2-Octaprenyl-6-hydroxyphenol + S-Adenosyl-L-methionine -> 2-Octaprenyl-6-methoxyphenol + S-Adenosyl-L-homocysteine + proton  (cytoplasm)

5. 2-octaprenyl-6-methoxyphenol hydroxylase (anaerobic), EC 1.14.13.-
   2-Octaprenyl-6-methoxyphenol + 2 ATP + 3 Water + Nicotinamide adenine dinucleotide -> 2-Octaprenyl-6-methoxy-1,4-benzoquinol + 2 ADP + 3 proton + Nicotinamide adenine dinucleotide - reduced + 2 hydrogenphosphate  (cytoplasm)

6. 2-Octaprenyl-6-methoxy-benzoquinol methylase, EC 2.1.1.201
   2-Octaprenyl-6-methoxy-1,4-benzoquinol + S-Adenosyl-L-methionine -> 2-Octaprenyl-3-methyl-6-methoxy- 1,4-benzoquinol + S-Adenosyl-L-homocysteine + proton  (cytoplasm)

7. 2-Octaprenyl-3-methyl-6-methoxy-1,4-benzoquinol hydroxylase (anaerobic), EC 1.14.13.-
   2-Octaprenyl-3-methyl-6-methoxy- 1,4-benzoquinol + 2 ATP + 3 Water + Nicotinamide adenine dinucleotide -> 2-Octaprenyl-3-methyl-5-hydroxy-6-methoxy-1,4-benzoquinol + 2 ADP + 3 proton + Nicotinamide adenine dinucleotide - reduced + 2 hydrogenphosphate  (cytoplasm)

8. 3-Dimethylubiquinonol 3-methyltransferase, EC 2.1.1.64
   2-Octaprenyl-3-methyl-5-hydroxy-6-methoxy-1,4-benzoquinol + S-Adenosyl-L-methionine -> S-Adenosyl-L-homocysteine + proton + Ubiquinol-8  (cytoplasm)

9. S-adenosylmethione:2-demthylmenaquinone methyltransferase (menaquinone 7), reversed, EC 2.1.1.163
   S-Adenosyl-L-homocysteine + proton + Menaquinone 7 -> 2-Demethylmenaquinone 7 + S-Adenosyl-L-methionine  (cytoplasm)

10. 1,4-dihydroxy-2-naphthoate polyprenyltransferase, EC 2.5.1.74
   2-Demethylmenaquinone 7 + Carbon dioxide + Nicotinamide adenine dinucleotide - reduced + Diphosphate -> 1,4-Dihydroxy-2-naphthoate + all-trans-Heptaprenyl diphosphate + Nicotinamide adenine dinucleotide  (cytoplasm)

11. 1,4-dihydroxy-2-naphthoate octaprenyltransferase, EC 2.5.1.74
   1,4-Dihydroxy-2-naphthoate + proton + all-trans-Octaprenyl diphosphate -> 2-Demethylmenaquinol 8 + Carbon dioxide + Diphosphate  (cytoplasm)

12. S-adenosylmethione:2-demthylmenaquinone methyltransferase (menaquinone 8)
   2-Demethylmenaquinone 8 + S-Adenosyl-L-methionine -> S-Adenosyl-L-homocysteine + proton + Menaquinone 8  (cytoplasm)